Organism: Pseudoxanthobacter soli DSM 19599. Proteins placed by automatic annotation (unreviewed entries).

Member: alpha,alpha-trehalose-phosphate synthase (UDP-forming) (EC 2.4.1.15). Genes: SAMN02745172_03872 (A0A1M7ZQW5)
  D-glucose 6-phosphate + UDP-alpha-D-glucose = alpha,alpha-trehalose 6-phosphate + UDP + H(+) [RHEA:18889]
Member: trehalose-phosphatase (EC 3.1.3.12). Genes: SAMN02745172_03873 (A0A1M7ZQK8)
  alpha,alpha-trehalose 6-phosphate + H2O = alpha,alpha-trehalose + phosphate [RHEA:23420]
Other members. Genes: SAMN02745172_03048 (A0A1M7ZNK0), SAMN02745172_03088 (A0A1M7ZNN7)

Pathway: trehalose biosynthesis (glycan biosynthesis) in Pseudoxanthobacter soli DSM 19599.
